Organism: Bos taurus

Receptors in cell-cell communication lists:
- ACKR4 (Atypical chemokine receptor 4): listed by ConnectomeDB2025; inferred from the human pair; PMID 23341447, 32480426
- CCR10: listed by ConnectomeDB2025; inferred from the human pair; PMID 10706668
- CCR9: listed by ConnectomeDB2025; inferred from the human pair; PMID 10229797, 10498628, 11159507

Ligand: CCL25